One subsystem of EMBL GEMs Caulobacter vibrioides T5M6, a genome-scale metabolic model of Caulobacter vibrioides T5M6: 121 reactions and 104 genes.
The model file names no subsystems; reactions are grouped by the subsystem or pathway that their identifiers have in BiGG, VMH, KEGG or MetaCyc, so a group may be only a fragment of its pathway.

reaction | equation | compartment | EC | gene rule | PMID
4-amino-4-deoxychorismate synthase | Chorismate + L-Glutamine => 4-amino-4-deoxychorismate + L-Glutamate | cytosol | 2.6.1.85 | WP_058348133.1 and WP_058348866.1 | -
4-aminobenzoate synthase | 4-amino-4-deoxychorismate => 4-Aminobenzoate + H+ + Pyruvate | cytosol | 4.1.3.38 | WP_058346429.1 or WP_058348134.1 | -
Dihydropteroate synthase | 4-Aminobenzoate + 6-hydroxymethyl-dihydropterin pyrophosphate => Dihydropteroate + Diphosphate | cytosol | 2.5.1.15 | WP_058347183.1 | -
Dihydrofolate synthase | ATP + Dihydropteroate + L-Glutamate => ADP + 7,8-Dihydrofolate + H+ + Phosphate | cytosol | 6.3.2.17 | WP_058347183.1 or WP_058349872.1 | -
Dihydrofolate reductase | 7,8-Dihydrofolate + H+ + Nicotinamide adenine dinucleotide phosphate - reduced <=> Nicotinamide adenine dinucleotide phosphate + 5,6,7,8-Tetrahydrofolate | cytosol | 1.5.1.3 | WP_058346528.1 | -
Gamma-glutamylcysteine synthetase | ATP + L-Cysteine + L-Glutamate => ADP + Gamma-L-Glutamyl-L-cysteine + H+ + Phosphate | cytosol | 6.3.2.2 | - | -
Glutathione synthetase | ATP + Gamma-L-Glutamyl-L-cysteine + Glycine => ADP + Reduced glutathione + H+ + Phosphate | cytosol | 6.3.2.3 | WP_058348966.1 | -
Formaldehyde glutathione ligase (spontaneous) | Formaldehyde + Reduced glutathione <=> Hydroxymethylglutathione | cytosol | 4.4.1.22 | none (spontaneous) | -
Formaldehyde dehydrogenase | Hydroxymethylglutathione + Nicotinamide adenine dinucleotide <=> S-Formylglutathione + H+ + Nicotinamide adenine dinucleotide - reduced | cytosol | 1.1.1, 1.1.1.284 | WP_058350041.1 | -
S-Formylglutathione hydralase | S-Formylglutathione + H2O => Formate + Reduced glutathione + H+ | cytosol | 3.1.2.12 | WP_058350040.1 | -
Glutathione oxidoreductase | Oxidized glutathione + H+ + Nicotinamide adenine dinucleotide phosphate - reduced <=> 2 Reduced glutathione + Nicotinamide adenine dinucleotide phosphate | cytosol | 1.8.1.7 | WP_058347317.1 | -
Glutamyl-tRNA synthetase | ATP + L-Glutamate + TRNA (Glu) => AMP + L-Glutamyl-tRNA(Glu) + Diphosphate | cytosol | 6.1.1.24 | WP_058346500.1 or WP_058348858.1 | -
Glutamyl-tRNA reductase | L-Glutamyl-tRNA(Glu) + H+ + Nicotinamide adenine dinucleotide phosphate - reduced => L-Glutamate 1-semialdehyde + Nicotinamide adenine dinucleotide phosphate + TRNA (Glu) | cytosol | 1.2.1.70 | - | -
Glutamate-1-semialdehyde aminotransferase | L-Glutamate 1-semialdehyde <=> 5-Amino-4-oxopentanoate | cytosol | 5.4.3.8 | WP_058346960.1 | -
Porphobilinogen synthase | 2 5-Amino-4-oxopentanoate => H+ + 2 H2O + Porphobilinogen | cytosol | 4.2.1.24 | WP_058346882.1 | -
Hydroxymethylbilane synthase | H2O + 4 Porphobilinogen => Hydroxymethylbilane + 4 Ammonium | cytosol | 4.3.1.8 | WP_058346662.1 | -
Uroporphyrinogen-III synthase | Hydroxymethylbilane => H2O + Uroporphyrinogen III | cytosol | 4.2.1.75 | - | -
Uroporphyrinogen methyltransferase | 2 S-Adenosyl-L-methionine + Uroporphyrinogen III => 2 S-Adenosyl-L-homocysteine + Dihydrosirohydrochlorin + H+ | cytosol | 2.1.1.107 | WP_058348796.1 or WP_058348963.1 | -
Sirohydrochlorin dehydrogenase (NAD) | Dihydrosirohydrochlorin + Nicotinamide adenine dinucleotide => H+ + Nicotinamide adenine dinucleotide - reduced + Sirohydrochlorin | cytosol | 1.3.1.76 | WP_058348796.1 or WP_058348963.1 | -
Sirohydrochlorin ferrochelatase | Fe2+ + Sirohydrochlorin => 3 H+ + Siroheme | cytosol | 4.99.1.4 | WP_058348796.1 or WP_058348963.1 | -
SHCHD3 | Dihydrosirohydrochlorin + Nicotinamide adenine dinucleotide => H+ + Nicotinamide adenine dinucleotide - reduced + Sirohydrochlorin 2 | cytosol | - | WP_058348963.1 | -
Uroporphyrinogen decarboxylase (uroporphyrinogen III) | 4 H+ + Uroporphyrinogen III => 4 CO2 + Coproporphyrinogen III | cytosol | 4.1.1.37 | WP_058349697.1 | -
Coproporphyrinogen oxidase (O2 required) | Coproporphyrinogen III + 2 H+ + O2 => 2 CO2 + 2 H2O + Protoporphyrinogen IX | cytosol | 1.3.3.3 | WP_058348566.1 | -
Protoporphyrinogen oxidase (aerobic) | 1.5 O2 + Protoporphyrinogen IX => 3 H2O + Protoporphyrin | cytosol | 1.3.3.4 | WP_058348773.1 | -
Ferrochelatase | Fe2+ + Protoporphyrin => 2 H+ + Protoheme | cytosol | 4.99.1.1 | WP_058349759.1 | -
Heme O synthase | Farnesyl diphosphate + H2O + Protoheme => Heme O + Diphosphate | cytosol | 2.5.1.- | WP_058349886.1 | -
Oxygen Independent coproporphyrinogen-III oxidase | 2 S-Adenosyl-L-methionine + Coproporphyrinogen III => 2 CO2 + 2 5'-Deoxyadenosine + 2 L-Methionine + Protoporphyrinogen IX | cytosol | 1.3.99.22 | WP_058348962.1 | -
5'-deoxyadenosine nuclosidase | 5'-Deoxyadenosine + H2O => 5'-deoxyribose + Adenine | cytosol | - | - | -
O-Phospho-4-hydroxy-L-threonine:2-oxoglutarate aminotransferase | L-Glutamate + 2-Oxo-3-hydroxy-4-phosphobutanoate <=> 2-Oxoglutarate + O-Phospho-4-hydroxy-L-threonine | cytosol | 2.6.1.52 | - | -
4-Hydroxy-L-threonine synthase | H2O + O-Phospho-4-hydroxy-L-threonine => 4-Hydroxy-L-threonine + Phosphate | cytosol | 4.2.3.1 | WP_058349880.1 | -
4-amino-2-methyl-5-phosphomethylpyrimidine synthetase | 5-amino-1-(5-phospho-D-ribosyl)imidazole + H2O => 4-Amino-2-methyl-5-phosphomethylpyrimidine + 2 Formate + 4 H+ | cytosol | - | WP_058349554.1 | -
Phosphomethylpyrimidine kinase | 4-Amino-2-methyl-5-phosphomethylpyrimidine + ATP => 2-Methyl-4-amino-5-hydroxymethylpyrimidine diphosphate + ADP | cytosol | 2.7.4.7 | WP_082656775.1 | -
Thiamine-phosphate diphosphorylase | 2-Methyl-4-amino-5-hydroxymethylpyrimidine diphosphate + 4-Methyl-5-(2-phosphoethyl)-thiazole + H+ => Diphosphate + Thiamin monophosphate | cytosol | 2.5.1.3 | WP_058349591.1 or WP_082656775.1 | -
Thiamine-phosphate kinase | ATP + Thiamin monophosphate => ADP + Thiamine diphosphate | cytosol | 2.7.4.16 | WP_058346898.1 | -
4-amino-2-methyl-5-phosphomethylpyrimidine synthetase | 5-amino-1-(5-phospho-D-ribosyl)imidazole + H2O + Nicotinamide adenine dinucleotide => 4-Amino-2-methyl-5-phosphomethylpyrimidine + 2 Formate + 3 H+ + Nicotinamide adenine dinucleotide - reduced | cytosol | - | WP_058349554.1 | -
Aspartate 1-decarboxylase | L-Aspartate + H+ => Beta-Alanine + CO2 | cytosol | 4.1.1.15 | WP_058347267.1 | -
Pantothenate synthase | Beta-Alanine + ATP + (R)-Pantoate => AMP + H+ + (R)-Pantothenate + Diphosphate | cytosol | 6.3.2.1 | WP_058347588.1 | -
Pantothenate kinase | ATP + (R)-Pantothenate => D-4'-Phosphopantothenate + ADP + H+ | cytosol | 2.7.1.33 | WP_058346366.1 | -
Phosphopantothenate-cysteine ligase | D-4'-Phosphopantothenate + CTP + L-Cysteine => N-((R)-4-Phosphopantothenoyl)-L-cysteine + CMP + H+ + Diphosphate | cytosol | 6.3.2.5 | WP_058349724.1 | -
Phosphopantothenoylcysteine decarboxylase | N-((R)-4-Phosphopantothenoyl)-L-cysteine + H+ => CO2 + Pantetheine 4'-phosphate | cytosol | 4.1.1.36 | WP_058349724.1 | -
Pantetheine-phosphate adenylyltransferase | ATP + H+ + Pantetheine 4'-phosphate => Dephospho-CoA + Diphosphate | cytosol | 2.7.7.3 | WP_058349426.1 | -
Dephospho-CoA kinase | ATP + Dephospho-CoA => ADP + Coenzyme A + H+ | cytosol | 2.7.1.24 | WP_058349701.1 | -
L-aspartate oxidase | L-Aspartate + Fumarate => H+ + Iminoaspartate + Succinate | cytosol | 1.5.99 | WP_058350077.1 | -
Quinolinate synthase | Dihydroxyacetone phosphate + Iminoaspartate => 2 H2O + Phosphate + Quinolinate | cytosol | 2.5.1.72 | WP_082656770.1 | -
Nicotinate-nucleotide diphosphorylase (carboxylating) | 2 H+ + 5-Phospho-alpha-D-ribose 1-diphosphate + Quinolinate => CO2 + Nicotinate D-ribonucleotide + Diphosphate | cytosol | 2.4.2.19 | WP_058350088.1 | -
Biotin synthase (ala-L producing) | L-Cysteine + Dethiobiotin => L-Alanine + Biotin + 2 H+ | cytosol | - | WP_082656649.1 | -
Alanine transaminase | L-Alanine + Pyridoxal 5'-phosphate => Pyridoxamine 5'-phosphate + Pyruvate | cytosol | - | WP_058346894.1 | -
Hypothetical enyme | H2O + Pyridoxamine 5'-phosphate => Phosphate + Pyridoxamine | cytosol | 3.1.3.74 | - | -
Pyridoxamine kinase | ATP + Pyridoxamine => ADP + H+ + Pyridoxamine 5'-phosphate | cytosol | 2.7.1.35 | WP_058348409.1 | -
Pyridoxamine 5'-phosphate oxidase | H2O + O2 + Pyridoxamine 5'-phosphate => Hydrogen peroxide + Ammonium + Pyridoxal 5'-phosphate | cytosol | 1.4.3.5 | WP_058346688.1 or WP_058350334.1 | -
D-alanine transaminase | D-Alanine + Pyridoxal 5'-phosphate => Pyridoxamine 5'-phosphate + Pyruvate | cytosol | - | WP_058346894.1 | -
Biotin synthase | Dethiobiotin + 2 Sulfur <=> Biotin + Hydrogen sulfide | cytosol | 2.8.1.6 | - | -
Biotin synthase | S-Adenosyl-L-methionine + Dethiobiotin + Sulfur => Biotin + 5'-Deoxyadenosine + H+ + L-Methionine | cytosol | 2.8.1.6 | WP_082656649.1 | -
3,4-Dihydroxy-2-butanone-4-phosphate synthase | D-Ribulose 5-phosphate => 3,4-dihydroxy-2-butanone 4-phosphate + Formate + H+ | cytosol | 4.1.99.12 | WP_058347532.1 | -
Riboflavin synthase | 4-(1-D-Ribitylamino)-5-aminouracil + 3,4-dihydroxy-2-butanone 4-phosphate => 6,7-Dimethyl-8-(1-D-ribityl)lumazine + 2 H2O + Phosphate | cytosol | 2.5.1.78 | WP_058346896.1 or WP_058347533.1 or (WP_058347533.1 and WP_058347571.1) | -
Riboflavin synthase | 2 6,7-Dimethyl-8-(1-D-ribityl)lumazine => 4-(1-D-Ribitylamino)-5-aminouracil + Riboflavin | cytosol | 2.5.1.9 | WP_058347533.1 or WP_058347571.1 or (WP_058347533.1 and WP_058347571.1) | -
Riboflavin kinase | ATP + Riboflavin => ADP + FMN + H+ | cytosol | 2.7.1.26 | WP_058347711.1 or WP_058349630.1 | -
FMN adenylyltransferase | ATP + FMN + H+ => Flavin adenine dinucleotide oxidized + Diphosphate | cytosol | 2.7.7.2 | WP_058347711.1 | -
FMN reductase | FMN + H+ + Nicotinamide adenine dinucleotide - reduced => Reduced FMN + Nicotinamide adenine dinucleotide | cytosol | 1.5.1.42 | WP_058348585.1 | -
1,4-dihydroxy-2-napthoyl-CoA synthase | H+ + O-Succinylbenzoyl-CoA => 1,4-dihydroxy-2-napthoyl-CoA + H2O | cytosol | - | - | -
1,4-dihydroxy-2-napthoyl-CoA thioesterase | 1,4-dihydroxy-2-napthoyl-CoA + H2O => Coenzyme A + 1,4-Dihydroxy-2-naphthoate + H+ | cytosol | - | WP_058347192.1 | -
1,4-dihydroxy-2-naphthoate octaprenyltransferase | 1,4-Dihydroxy-2-naphthoate + All-trans-Octaprenyl diphosphate => 2-Demethylmenaquinone 8 + CO2 + H+ + Diphosphate | cytosol | - | - | -
S-adenosylmethione:2-demethylmenaquinone methyltransferase | 2-Demethylmenaquinone 8 + S-Adenosyl-L-methionine => S-Adenosyl-L-homocysteine + H+ + Menaquinone 8 | cytosol | - | WP_058347101.1 | -
1,4-dihydroxy-2-naphthoate octaprenyltransferase | 1,4-Dihydroxy-2-naphthoate + H+ + All-trans-Octaprenyl diphosphate => 2-Demethylmenaquinol 8 + CO2 + Diphosphate | cytosol | 2.5.1.74 | - | -
S-adenosylmethione:2-demthylmenaquinole methyltransferase (menaquinone 8) | 2-Demethylmenaquinol 8 + S-Adenosyl-L-methionine => S-Adenosyl-L-homocysteine + H+ + Menaquinol 8 | cytosol | 2.1.1.163 | WP_058347101.1 or WP_058349229.1 | -
1-Deoxy-D-xylulose kinase | ATP + 1-deoxy-D-xylulose => ADP + 1-deoxy-D-xylulose 5-phosphate + H+ | cytosol | 2.7.1 | - | -
1-deoxy-D-xylulose reductoisomerase | 1-deoxy-D-xylulose 5-phosphate + H+ + Nicotinamide adenine dinucleotide phosphate - reduced => 2-C-methyl-D-erythritol 4-phosphate + Nicotinamide adenine dinucleotide phosphate | cytosol | 1.1.1.267 | WP_058346385.1 | -
2-C-methyl-D-erythritol 4-phosphate cytidylyltransferase | 2-C-methyl-D-erythritol 4-phosphate + CTP + H+ => 4-(cytidine 5'-diphospho)-2-C-methyl-D-erythritol + Diphosphate | cytosol | 2.7.7.60 | - | -
4-(cytidine 5'-diphospho)-2-C-methyl-D-erythritol kinase | 4-(cytidine 5'-diphospho)-2-C-methyl-D-erythritol + ATP => 2-phospho-4-(cytidine 5'-diphospho)-2-C-methyl-D-erythritol + ADP + H+ | cytosol | 2.7.1.148 | WP_058350276.1 | -
2-C-methyl-D-erythritol 2,4-cyclodiphosphate synthase | 2-phospho-4-(cytidine 5'-diphospho)-2-C-methyl-D-erythritol => 2-C-methyl-D-erythritol 2,4-cyclodiphosphate + CMP | cytosol | 4.6.1.12 | WP_058348892.1 | -
2C-methyl-D-erythritol 2,4 cyclodiphosphate dehydratase | 2-C-methyl-D-erythritol 2,4-cyclodiphosphate + Nicotinamide adenine dinucleotide - reduced => 1-hydroxy-2-methyl-2-(E)-butenyl 4-diphosphate + H2O + Nicotinamide adenine dinucleotide | cytosol | - | WP_058348761.1 | -
1-hydroxy-2-methyl-2-(E)-butenyl 4-diphosphate reductase (dmpp) | H+ + 1-hydroxy-2-methyl-2-(E)-butenyl 4-diphosphate + Nicotinamide adenine dinucleotide - reduced => Dimethylallyl diphosphate + H2O + Nicotinamide adenine dinucleotide | cytosol | 1.17.1.2 | WP_058348608.1 or WP_058348972.1 | -
Dimethylallyltranstransferase | Dimethylallyl diphosphate + Isopentenyl diphosphate => Geranyl diphosphate + Diphosphate | cytosol | 2.5.1.1 | WP_058349198.1 or WP_058349608.1 or WP_058350616.1 | -
Geranyltranstransferase | Geranyl diphosphate + Isopentenyl diphosphate => Farnesyl diphosphate + Diphosphate | cytosol | 2.5.1.10 | WP_058349198.1 or WP_058349608.1 or WP_058350527.1 or WP_058350616.1 | -
Octaprenyl pyrophosphate synthase | Farnesyl diphosphate + 5 Isopentenyl diphosphate => All-trans-Octaprenyl diphosphate + 5 Diphosphate | cytosol | 2.5.1.90 | WP_058349608.1 | -
Hydroxybenzoate octaprenyltransferase | 4-Hydroxybenzoate + All-trans-Octaprenyl diphosphate => 3-Octaprenyl-4-hydroxybenzoate + Diphosphate | cytosol | 2.5.1.39 | WP_058348617.1 | -
Octaprenyl-hydroxybenzoate decarboxylase | 3-Octaprenyl-4-hydroxybenzoate + H+ => 2-Octaprenylphenol + CO2 | cytosol | 4.1.1.98 | WP_058346542.1 or WP_058349689.1 or (WP_058346542.1 and WP_058349689.1) | -
2-Octaprenylphenol hydroxylase | 2-Octaprenylphenol + 0.5 O2 => 2-Octaprenyl-6-hydroxyphenol | cytosol | - | WP_058347102.1 | -
Undecaprenyl diphosphate synthase | Farnesyl diphosphate + 8 Isopentenyl diphosphate => 8 Diphosphate + Undecaprenyl diphosphate | cytosol | 2.5.1, 2.5.1.31, 2.5.1. | WP_058346383.1 | -
1-hydroxy-2-methyl-2-(E)-butenyl 4-diphosphate reductase (ipdp) | H+ + 1-hydroxy-2-methyl-2-(E)-butenyl 4-diphosphate + Nicotinamide adenine dinucleotide - reduced => H2O + Isopentenyl diphosphate + Nicotinamide adenine dinucleotide | cytosol | 1.17.1.2 | WP_058348608.1 or WP_058348972.1 | -
Thiazole phosphate synthesis | ATP + Dehydroglycine + 1-deoxy-D-xylulose 5-phosphate + H+ + IscS with bound sulfur + Nicotinamide adenine dinucleotide phosphate - reduced => 4-Methyl-5-(2-phosphoethyl)-thiazole + AMP + CO2 + 2 H2O + IscS sulfur acceptor protein + Nicotinamide adenine dinucleotide phosphate + Diphosphate | cytosol | - | WP_058346516.1 and WP_058348331.1 and WP_058348526.1 and WP_058349591.1 | -
ISC Cysteine desulfuration | L-Cysteine + IscS sulfur acceptor protein => L-Alanine + IscS with bound sulfur | cytosol | - | WP_058348331.1 | -
Erythrose 4-phosphate dehydrogenase | D-Erythrose 4-phosphate + H2O + Nicotinamide adenine dinucleotide <=> 4-Phospho-D-erythronate + 2 H+ + Nicotinamide adenine dinucleotide - reduced | cytosol | 1.2.1.72 | WP_058348095.1 | -
Erythronate 4-phosphate (4per) dehydrogenase | 4-Phospho-D-erythronate + Nicotinamide adenine dinucleotide <=> H+ + Nicotinamide adenine dinucleotide - reduced + 2-Oxo-3-hydroxy-4-phosphobutanoate | cytosol | 1.1.1.290 | - | -
FAD reductase | Flavin adenine dinucleotide oxidized + H+ + Nicotinamide adenine dinucleotide - reduced => Flavin adenine dinucleotide reduced + Nicotinamide adenine dinucleotide | cytosol | 1.5.1.45 | WP_058347767.1 | -
GDP diphosphokinase | ATP + GDP => AMP + H+ + Guanosine 3',5'-bis(diphosphate) | cytosol | 2.7.6.5 | WP_082656808.1 | -
Guanosine-3',5'-bis(diphosphate) 3'-diphosphatase | H2O + Guanosine 3',5'-bis(diphosphate) => GDP + Diphosphate | cytosol | 3.1.7.2 | WP_082656685.1 or WP_082656808.1 | -
GTP cyclohydrolase I | GTP + H2O => 2-Amino-4-hydroxy-6-(erythro-1,2,3-trihydroxypropyl)dihydropteridine triphosphate + Formate + H+ | cytosol | 3.5.4.16 | WP_058346646.1 or WP_058350096.1 | -
Dihydroneopterin triphosphate pyrophosphatase | 2-Amino-4-hydroxy-6-(erythro-1,2,3-trihydroxypropyl)dihydropteridine triphosphate + H2O => Dihydroneopterin monophosphate + H+ + Diphosphate | cytosol | 3.6.1.67 | WP_058347728.1 or WP_058348026.1 or WP_058349243.1 | -
Dihydroneopterin monophosphate dephosphorylase | Dihydroneopterin monophosphate + H2O => Dihydroneopterin + Phosphate | cytosol | 3.6.1.- | WP_058347728.1 or WP_058348026.1 or WP_058350510.1 | -
Dihydroneopterin aldolase reversible | Dihydroneopterin <=> 6-hydroxymethyl dihydropterin + Glycolaldehyde | cytosol | 4.1.2.25 | WP_058349144.1 or WP_058349190.1 | -
6-hydroxymethyl-dihydropterin pyrophosphokinase | 6-hydroxymethyl dihydropterin + ATP => 6-hydroxymethyl-dihydropterin pyrophosphate + AMP + H+ | cytosol | 2.7.6.3 | WP_058350514.1 | -
GTP cyclohydrolase II (25drapp) | GTP + 3 H2O => 2,5-Diamino-6-(ribosylamino)-4-(3H)-pyrimidinone 5'-phosphate + Formate + 2 H+ + Diphosphate | cytosol | 3.5.4.25 | WP_058347532.1 | -
Diaminohydroxyphosphoribosylaminopryrimidine deaminase (25drapp) | 2,5-Diamino-6-(ribosylamino)-4-(3H)-pyrimidinone 5'-phosphate + H+ + H2O => 5-Amino-6-(5'-phosphoribosylamino)uracil + Ammonium | cytosol | 3.5.4.26 | WP_058347531.1 | -
5-amino-6-(5-phosphoribosylamino)uracil reductase | 5-Amino-6-(5'-phosphoribosylamino)uracil + H+ + Nicotinamide adenine dinucleotide phosphate - reduced => 5-Amino-6-(5'-phosphoribitylamino)uracil + Nicotinamide adenine dinucleotide phosphate | cytosol | 1.1.1.193 | WP_058347531.1 | -
Pyrimidine phosphatase | 5-Amino-6-(5'-phosphoribitylamino)uracil + H2O => 4-(1-D-Ribitylamino)-5-aminouracil + Phosphate | cytosol | 3.1.3.- | - | -
GTP diphosphokinase | ATP + GTP => AMP + Guanosine 3'-diphosphate 5'-triphosphate + H+ | cytosol | 2.7.6.5 | WP_082656808.1 | -
Guanosine 3'-diphosphate 5'-triphosphate 3'-diphosphatase | Guanosine 3'-diphosphate 5'-triphosphate + H2O => GTP + Diphosphate | cytosol | 3.1.7.2 | WP_082656685.1 or WP_082656808.1 | -
Hydroxymethylpyrimidine kinase (ATP) | 4-Amino-5-hydroxymethyl-2-methylpyrimidine + ATP => 4-Amino-2-methyl-5-phosphomethylpyrimidine + ADP + H+ | cytosol | 2.7.1.49 | WP_058348409.1 or WP_082656775.1 | -
Lipoyl(octanoyl) transferase | H+ + Octanoyl-ACP (n-C8:0ACP) => Acyl carrier protein + Octanoate (protein bound) | cytosol | - | WP_058349570.1 | -
Lipoate synthase | [4Fe-4S] iron-sulfur cluster + 2 S-Adenosyl-L-methionine + H+ + Nicotinamide adenine dinucleotide + Octanoate (protein bound) => [2Fe-2S] iron-sulfur cluster + 2 5'-Deoxyadenosine + 2 Fe2+ + Lipoate (protein bound) + 2 L-Methionine + Nicotinamide adenine dinucleotide - reduced | cytosol | - | WP_058348888.1 | -
Biotin synthase | [2Fe-2S] iron-sulfur cluster + S-Adenosyl-L-methionine + Dethiobiotin => [2Fe-1S] desulfurated iron-sulfur cluster + Biotin + 5'-Deoxyadenosine + H+ + L-Methionine | cytosol | - | WP_082656649.1 | -
SUF [2Fe-2S] regeneration | [2Fe-1S] desulfurated iron-sulfur cluster + ATP + H2O + SufBCD scaffold complex + SufSE with bound sulfur => ADP + 5 H+ + Phosphate + SufBCD with bound [2Fe-2S] cluster + SufSE sulfur acceptor complex | cytosol | - | WP_058348116.1 and WP_058348327.1 and WP_058348328.1 and WP_058348329.1 and WP_058348330.1 | -
SUF [2Fe-2S] Synthesis II | ATP + Flavin adenine dinucleotide reduced + 2 Fe2+ + H2O + SufBCD with bound [2Fe-2S] cluster + 2 SufSE with bound sulfur => ADP + Flavin adenine dinucleotide oxidized + 7 H+ + Phosphate + SufBCD with two bound [2Fe-2S] clusters + 2 SufSE sulfur acceptor complex | cytosol | - | - | -
SUF [4Fe-4S] Reduction | Flavin adenine dinucleotide reduced + 2 H+ + SufBCD with two bound [2Fe-2S] clusters => Flavin adenine dinucleotide oxidized + SufBCD with bound [4Fe-4S] cluster | cytosol | - | WP_058348328.1 and WP_058348329.1 and WP_058348330.1 | -
SUF [4Fe-4S] Transfer | 4 H+ + SufBCD with bound [4Fe-4S] cluster => [4Fe-4S] iron-sulfur cluster + SufBCD scaffold complex | cytosol | - | WP_058348328.1 and WP_058348329.1 and WP_058348330.1 and WP_058349442.1 | -
SUF Cysteine desulfuration | L-Cysteine + SufSE sulfur acceptor complex => L-Alanine + SufSE with bound sulfur | cytosol | - | WP_058348116.1 and WP_058348327.1 | -
SUF [2Fe-2S] Transfer | 4 H+ + SufBCD with bound [2Fe-2S] cluster => [2Fe-2S] iron-sulfur cluster + SufBCD scaffold complex | cytosol | - | WP_058348328.1 and WP_058348329.1 and WP_058348330.1 and WP_058349442.1 | -
3-methyl-2-oxobutanoate hydroxymethyltransferase | 3-Methyl-2-oxobutanoate + H2O + 5,10-Methylenetetrahydrofolate => 2-Dehydropantoate + 5,6,7,8-Tetrahydrofolate | cytosol | 2.1.2.11 | WP_058346404.1 | -
2-dehydropantoate 2-reductase | 2-Dehydropantoate + H+ + Nicotinamide adenine dinucleotide phosphate - reduced => Nicotinamide adenine dinucleotide phosphate + (R)-Pantoate | cytosol | 1.1.1.169 | WP_058346534.1 or WP_058350202.1 | -
NAD diphosphatase | H2O + Nicotinamide adenine dinucleotide => AMP + 2 H+ + NMN | cytosol | 3.6.1.9 | WP_058350559.1 or WP_058350596.1 | -
Nicotinamide-nucleotide adenylyltransferase | ATP + H+ + NMN => Nicotinamide adenine dinucleotide + Diphosphate | cytosol | 2.7.7.18 | WP_058346833.1 | -
NAD kinase | ATP + Nicotinamide adenine dinucleotide => ADP + H+ + Nicotinamide adenine dinucleotide phosphate | cytosol | 2.7.1.23 | WP_058350522.1 | -
NAD nucleosidase | H2O + Nicotinamide adenine dinucleotide => ADPribose + H+ + Nicotinamide | cytosol | 3.5.1.- | - | -
Nicotinamidase | H2O + Nicotinamide => Nicotinate + Ammonium | cytosol | 3.5.1.19 | WP_082656459.1 | -
Nmn hydrolysis | H2O + NMN => Phosphate + N Ribosylnicotinamide C11H15N2O5 | extracellular space | 3.1.3.5 | WP_058348063.1 | -
Pyridoxal kinase | ATP + Pyridoxal => ADP + H+ + Pyridoxal 5'-phosphate | cytosol | 2.7.1.35 | WP_058348409.1 | -
Pyridoxine kinase | ATP + Pyridoxine => ADP + H+ + Pyridoxine 5'-phosphate | cytosol | 2.7.1.35 | WP_058348409.1 | -
Pyridoxine 5'-phosphate oxidase | O2 + Pyridoxine 5'-phosphate => Hydrogen peroxide + Pyridoxal 5'-phosphate | cytosol | 1.4.3.5 | WP_058346688.1 or WP_058350334.1 | -
Ribosylnicotinamide kinase | ATP + N Ribosylnicotinamide C11H15N2O5 => ADP + H+ + NMN | cytosol | 2.7.1.22 | WP_082656817.1 | -
Tyrosine lyase | S-Adenosyl-L-methionine + Nicotinamide adenine dinucleotide phosphate - reduced + L-Tyrosine => P-Cresol + 5'-Deoxyadenosine + Dehydroglycine + H+ + L-Methionine + Nicotinamide adenine dinucleotide phosphate | cytosol | 4.1.99.19 | WP_058348349.1 | -

Subsystem: Cofactor and Prosthetic Group Biosynthesis